Organism: Stappia albiluteola. Proteins placed by automatic annotation (unreviewed entries).

Member: phosphatidylglycerol--prolipoprotein diacylglyceryl transferase (EC 2.5.1.145). Genes: lgt (H2509_01315, A0A839AAI0)
  L-cysteinyl-[prolipoprotein] + a 1,2-diacyl-sn-glycero-3-phospho-(1'-sn-glycerol) = an S-1,2-diacyl-sn-glyceryl-L-cysteinyl-[prolipoprotein] + sn-glycerol 1-phosphate + H(+) [RHEA:56712]

Pathway: lipoprotein biosynthesis (diacylglyceryl transfer) (protein modification) in Stappia albiluteola.
